One subsystem of EMBL GEMs Bartonella bacilliformis KC583 KC583 ATCC 35685, a genome-scale metabolic model of Bartonella bacilliformis KC583 KC583 ATCC 35685: 27 reactions and 14 genes.
The model file names no subsystems; reactions are grouped by the subsystem or pathway that their identifiers have in BiGG, VMH, KEGG or MetaCyc, so a group may be only a fragment of its pathway.

- D-Ribulose 5-phosphate <=> D-Arabinose 5-phosphate in the cytosol. Arabinose-5-phosphate isomerase (EC 5.3.1.13), encoded by BARBAKC583_RS01615 [WP_005766272_1].
- Acetaldehyde + H2O + Ferredoxin (oxidized form 4:2) => Acetate + 3 H+ + Ferredoxin (reduced form 4:2) in the cytosol. Acetaldehyde:ferredoxin oxidoreductase, no gene assigned.
- 2-Oxobutanoate + CoA + Ferredoxin (oxidized form 4:2) <=> CO2 + H+ + Propanoyl-CoA + Ferredoxin (reduced form 4:2) in the cytosol. Pyruvate synthase, no gene assigned.
- 4-Methyl-2-oxopentanoate + CoA + Ferredoxin (oxidized form 4:2) <=> CO2 + H+ + Isovaleryl-CoA + Ferredoxin (reduced form 4:2) in the cytosol. 4-methyl-2-oxopentaoate dehydrogenase (ferredoxin), no gene assigned.
- ATP + CoA + Propionate (n-C3:0) => ADP + Phosphate + Propanoyl-CoA in the cytosol. Acetate-CoA ligase (ADP-forming) (EC 6.2.1.13), encoded by acs [WP_005765854_1].
- Methanol + NAD+ <=> Formaldehyde + H+ + NADH in the cytosol. Alcohol dehydrogenase (methanol) (EC 1.1.1.244), no gene assigned.
- D-Glyceraldehyde + H+ + NADH <=> Glycerol + NAD+ in the cytosol. Alcohol dehydrogenase (glycerol) (EC 1.1.1.72), no gene assigned.
- Allantoate + 2 H+ + 2 H2O => CO2 + 2 Ammonium + (-)-Ureidoglycolate in the cytosol. Allantoate amidohydrolase (EC 3.5.3.9), no gene assigned.
- D Arabinose <=> D-Ribulose in the cytosol. L-fucose isomerase (EC 5.3.1.3), encoded by mutS [WP_005768075_1].
- H2O + Cyclic diguanosine monophosphate => H+ + 5-Phosphoguanylyl(3->5)guanosine in the cytosol. 3,5-cyclic-nucleotide phosphodiesterase, encoded by BARBAKC583_RS01975 [WP_005766431_1] or BARBAKC583_RS02100 [WP_005766474_1] or BARBAKC583_RS02605 [WP_005766680_1] or BARBAKC583_RS04785 [WP_005767499_1].
- Glycerol 2-phosphate + H2O => Glycerol + Phosphate in the cytosol. Glycerol-2-phosphate phosphatase (EC 3.1.3.19), encoded by BARBAKC583_RS00780 [WP_005765958_1].
- Glycerol 3-phosphate + NADP+ <=> Dihydroxyacetone phosphate + H+ + NADPH in the cytosol. Glycerol-3-phosphate dehydrogenase (NADP) (EC 1.1.1.94), encoded by BARBAKC583_RS05810 [WP_005767865_1].
- 2-Demethylmenaquinone 8 + Glycolate => 2-Demethylmenaquinol 8 + Glyoxylate in the cytosol. Glycolate oxidase, no gene assigned.
- L-Glutamate + Glyoxylate => 2-Oxoglutarate + Glycine in the cytosol. Glycine transaminase (EC 2.6.1.44), no gene assigned.
- (3S)-3-Hydroxyadipyl-CoA + NAD+ <=> H+ + NADH + 3-Oxoadipyl-CoA in the cytosol. 3-hydroxyadipyl-CoA dehydrogenase (NAD+) (EC 1.1.1.35), no gene assigned.
- 2-Methylcitrate => Cis-2-Methylaconitate + H2O in the cytosol. 2-methylcitrate dehydratase (EC 4.2.1.79), no gene assigned.
- Cis-2-Methylaconitate + H2O <=> Methylisocitrate in the cytosol. 2-methylisocitrate dehydratase (EC 4.2.1.99), encoded by acnA [WP_005768038_1].
- Alpha-D-Ribose 1-phosphate <=> Alpha-D-Ribose 5-phosphate in the cytosol. Phosphopentomutase (EC 5.4.2, 5.4.2.2, 5.4.2.7), encoded by BARBAKC583_RS05750 [WP_005767846_1].
- ATP + D-Ribose => ADP + H+ + Alpha-D-Ribose 5-phosphate in the cytosol. Ribokinase (EC 2.7.1.15), no gene assigned.
- Alpha-D-Galactose 1-phosphate + UDPglucose <=> D-Glucose 1-phosphate + UDPgalactose in the cytosol. UDPglucose--hexose-1-phosphate uridylyltransferase (EC 2.7.7.12), no gene assigned.
- D-Glucose 1-phosphate <=> D-Glucose 6-phosphate in the cytosol. Phosphoglucomutase (EC 5.4.2.5), encoded by BARBAKC583_RS01985 [WP_005766436_1] or BARBAKC583_RS05750 [WP_005767846_1].
- D-Glucose <=> D-Fructose in the cytosol. Xylose isomerase (EC 5.3.1.5), no gene assigned.
- ATP + D-Fructose => ADP + D-Fructose 6-phosphate + H+ in the cytosol. Hexokinase (D-fructose:ATP) (EC 2.7.1.4), no gene assigned.
- Gamma-glutamyl-gamma-butyraldehyde + H2O + NADP+ <=> Gamma-glutamyl-gamma aminobutyric acid + 2 H+ + NADPH in the cytosol. Gamma-glutamyl-gamma aminobutyric acid dehydrogenase (EC 1.2.1.-), no gene assigned.
- Gamma-glutamyl-gamma aminobutyric acid + H2O => 4-Aminobutanoate + L-Glutamate in the cytosol. Gamma-glutamyl-gamma-aminobutyric acid hydrolase (EC 3.5.1.94), no gene assigned.
- ATP + L-Glutamate + Putrescine => ADP + Gamma-glutamyl-putrescine + H+ + Phosphate in the cytosol. Gamma glutamyl putrescine synthase (EC 6.3.1.11), encoded by BARBAKC583_RS01425 [WP_005766194_1].
- Gamma-glutamyl-putrescine + H2O + O2 => Gamma-glutamyl-gamma-butyraldehyde + Hydrogen peroxide + Ammonium in the cytosol. Gamma glutamyl putrescine oxidase, encoded by BARBAKC583_RS01430 [WP_005766195_1].

Subsystem: Alternate Carbon Metabolism